Pathway: Carbon fixation in photosynthetic organisms - Acidithiobacillus sulfuriphilus
KEGG pathway asuu00710
Organism: Acidithiobacillus sulfuriphilus (Prokaryotes > Bacteria > other Pseudomonadota > Acidithiobacillus)
Projected from a reference pathway through KEGG orthologs, so not all of it need apply to this organism.
Only part of this genome's gene assignments is listed here.
Class: Metabolism > Energy metabolism

Reductive pentose phosphate cycle (Calvin cycle) (module M00165, partly present)
1. CO2 + D-Ribulose 1,5-bisphosphate => 3-Phospho-D-glycerate. Reaction R00024.
2. 3-Phospho-D-glycerate => 3-Phospho-D-glyceroyl phosphate. Reaction R01512.
3. 3-Phospho-D-glyceroyl phosphate => D-Glyceraldehyde 3-phosphate. D-Glyceraldehyde 3-phosphate + Orthophosphate + NAD+ <=> 3-Phospho-D-glyceroyl phosphate + NADH + H+ (R01061, EC 1.2.1.12). Catalysed by glyceraldehyde 3-phosphate dehydrogenase (phosphorylating): gap (EC580_013225).
4. D-Glyceraldehyde 3-phosphate <=> Glycerone phosphate (R01015, EC 5.3.1.1). Catalysed by triosephosphate isomerase (TIM): tpiA (EC580_010795).
5. D-Glyceraldehyde 3-phosphate + Glycerone phosphate => D-Fructose 1,6-bisphosphate. Reaction R01068.
6. D-Fructose 1,6-bisphosphate => D-Fructose 6-phosphate. D-Fructose 1,6-bisphosphate + H2O <=> D-Fructose 6-phosphate + Orthophosphate (R00762, EC 3.1.3.11). Catalysed by fructose-1,6-bisphosphatase II: glpX (EC580_013235).
7. D-Fructose 6-phosphate + D-Glyceraldehyde 3-phosphate <=> D-Erythrose 4-phosphate + D-Xylulose 5-phosphate (R01067, EC 2.2.1.1). Catalysed by transketolase: tkt (EC580_013230).
8. D-Erythrose 4-phosphate + Glycerone phosphate => Sedoheptulose 1,7-bisphosphate. Reaction R01829.
9. From the product of step 7: D-Erythrose 4-phosphate + D-Fructose 6-phosphate => Sedoheptulose 7-phosphate + D-Glyceraldehyde 3-phosphate. Sedoheptulose 7-phosphate + D-Glyceraldehyde 3-phosphate <=> D-Erythrose 4-phosphate + D-Fructose 6-phosphate (R08575, EC 2.2.1.2). Catalysed by transaldolase: tal (EC580_009785).
10. From the product of step 8: Sedoheptulose 1,7-bisphosphate => Sedoheptulose 7-phosphate. Reaction R01845.
11. Sedoheptulose 7-phosphate + D-Glyceraldehyde 3-phosphate <=> D-Ribose 5-phosphate + D-Xylulose 5-phosphate (R01641, EC 2.2.1.1). Catalysed by transketolase: tkt.
12. D-Ribose 5-phosphate <=> D-Ribulose 5-phosphate (R01056, EC 5.3.1.6). Catalysed by ribose 5-phosphate isomerase A: rpiA (EC580_001855).
13. From the product of step 11: D-Xylulose 5-phosphate => D-Ribulose 5-phosphate. Reaction R01529.
14. D-Ribulose 5-phosphate => D-Ribulose 1,5-bisphosphate. Reaction R01523.

Further reactions
- Phosphoenolpyruvate => Oxaloacetate. Orthophosphate + Oxaloacetate <=> H2O + Phosphoenolpyruvate + CO2 (R00345, EC 4.1.1.31). Catalysed by phosphoenolpyruvate carboxylase: ppc (EC580_008830).
